Organism: Anditalea andensis. Proteins placed by automatic annotation (unreviewed entries).

Sub-pathway: L-alanine and anthranilate from L-kynurenine
Step 1 of 1: kynureninase (EC 3.7.1.3). Genes: kynU (EL17_13540, A0A074KTQ8)
  3-hydroxy-L-kynurenine + H2O = 3-hydroxyanthranilate + L-alanine + H(+) [RHEA:25143]
  L-kynurenine + H2O = anthranilate + L-alanine + H(+) [RHEA:16813]

Pathway: L-kynurenine degradation (amino-acid degradation) in Anditalea andensis.
